Downstream signaling events of B Cell Receptor (BCR)

Organism: Dictyostelium discoideum
Source: Reactome R-DDI-1168372

Inferred computationally, by protein orthology, from the curated human pathway; names of forms and residue numbers follow that pathway's proteins.

Evidence (PubMed): 19909372, 17052215

Part of: B Cell Activation
Child pathways:
- Activation of NF-kappaB in B cells
- Calcineurin activates NFAT
- Activation of RAS in B cells

Participating genes (sub-pathways included) (42): DDB_G0280437, DDB_G0288795, DDB_G0293786, DDB_G0295681, fkbp1, gefA, gefAA, gefB, gefBB, gefC, gefD, gefE, gefF, gefG, gefH, gefI, gefJ, gefK, gefL, gefM, gefO, gefP, gefQ, gefR, gefS, gefV, gefW, gefY, pkbA, rasB, rasC, rasD, rasG, rasS, rasU, rasV, rasW, rasX, rasY, rasZ, rsmA, rsmB